Photosynthesis > calvin cycle > ribulose-1,5-bisphosphat carboxylase/oxygenase (RuBisCo) activity > RuBisCo regulation > rbcL-mRNA stability factor (MRL1)
Amborella trichopoda, MapMan bin assignment (PLAZA 5.0)

Identifier: 1.2.1.3.5
Parent bin: Photosynthesis > calvin cycle > ribulose-1,5-bisphosphat carboxylase/oxygenase (RuBisCo) activity > RuBisCo regulation

Genes assigned to this bin (2):
- ATR0913G001
- ATR0955G004
